Organism: Flavobacterium chilense. Proteins placed by automatic annotation (unreviewed entries).

Sub-pathway: L-histidine from 5-phospho-alpha-D-ribose 1-diphosphate
Step 1 of 9: ATP phosphoribosyltransferase (EC 2.4.2.17). Genes: hisG (SAMN05444484_1011345, A0A1M7AA00)
  1-(5-phospho-beta-D-ribosyl)-ATP + diphosphate = 5-phospho-alpha-D-ribose 1-diphosphate + ATP [RHEA:18473]
Step 3 of 9: phosphoribosyl-AMP cyclohydrolase (EC 3.5.4.19); phosphoribosyl-ATP diphosphatase (EC 3.6.1.31). Genes: hisI (SAMN05444484_1011353, A0A1M7AAB2)
  1-(5-phospho-beta-D-ribosyl)-5'-AMP + H2O = 1-(5-phospho-beta-D-ribosyl)-5-[(5-phospho-beta-D-ribosylamino)methylideneamino]imidazole-4-carboxamide [RHEA:20049]
  1-(5-phospho-beta-D-ribosyl)-ATP + H2O = 1-(5-phospho-beta-D-ribosyl)-5'-AMP + diphosphate + H(+) [RHEA:22828]
Step 4 of 9: 1-(5-phosphoribosyl)-5-[(5-phosphoribosylamino)methylideneamino]imidazole-4-carboxamide isomerase (EC 5.3.1.16). Genes: hisA (SAMN05444484_1011351, A0A1M7AAB6)
  1-(5-phospho-beta-D-ribosyl)-5-[(5-phospho-beta-D-ribosylamino)methylideneamino]imidazole-4-carboxamide = 5-[(5-phospho-1-deoxy-D-ribulos-1-ylimino)methylamino]-1-(5-phospho-beta-D-ribosyl)imidazole-4-carboxamide [RHEA:15469]
Step 5 of 9: imidazole glycerol-phosphate synthase (EC 4.3.2.10). Genes: hisF (SAMN05444484_1011352, A0A1M7AAU0)
  5-[(5-phospho-1-deoxy-D-ribulos-1-ylimino)methylamino]-1-(5-phospho-beta-D-ribosyl)imidazole-4-carboxamide + L-glutamine = D-erythro-1-(imidazol-4-yl)glycerol 3-phosphate + 5-amino-1-(5-phospho-beta-D-ribosyl)imidazole-4-carboxamide + L-glutamate + H(+) [RHEA:24793]
Step 5 of 9: imidazole glycerol-phosphate synthase (EC 4.3.2.10); glutaminase (EC 3.5.1.2). Genes: hisH (SAMN05444484_1011350, A0A1M7AAF0)
  5-[(5-phospho-1-deoxy-D-ribulos-1-ylimino)methylamino]-1-(5-phospho-beta-D-ribosyl)imidazole-4-carboxamide + L-glutamine = D-erythro-1-(imidazol-4-yl)glycerol 3-phosphate + 5-amino-1-(5-phospho-beta-D-ribosyl)imidazole-4-carboxamide + L-glutamate + H(+) [RHEA:24793]
  L-glutamine + H2O = L-glutamate + NH4(+) [RHEA:15889]
Step 6 of 9: imidazoleglycerol-phosphate dehydratase (EC 4.2.1.19); histidinol-phosphatase (EC 3.1.3.15). Genes: hisB (SAMN05444484_1011349, A0A1M7AAM2)
  D-erythro-1-(imidazol-4-yl)glycerol 3-phosphate = 3-(imidazol-4-yl)-2-oxopropyl phosphate + H2O [RHEA:11040]
  L-histidinol phosphate + H2O = L-histidinol + phosphate [RHEA:14465]
Step 7 of 9: histidinol-phosphate transaminase (EC 2.6.1.9). Genes: hisC (SAMN05444484_1011347, A0A1M7AAA0)
  L-histidinol phosphate + 2-oxoglutarate = 3-(imidazol-4-yl)-2-oxopropyl phosphate + L-glutamate [RHEA:23744]
Step 9 of 9: histidinol dehydrogenase (EC 1.1.1.23). Genes: hisD (SAMN05444484_1011346, A0A1M7AA24)
  L-histidinol + 2 NAD(+) + H2O = L-histidine + 2 NADH + 3 H(+) [RHEA:20641]

Pathway: L-histidine biosynthesis (amino-acid biosynthesis) in Flavobacterium chilense.
